Redox homeostasis > thiol-based redox regulation > thioredoxin activities > Y-type thioredoxin
Lupinus albus, MapMan bin assignment (PLAZA 5.0)

Identifier: 10.4.3.6
Parent bin: Redox homeostasis > thiol-based redox regulation > thioredoxin activities

Genes assigned to this bin (1):
- Lalb_Chr02g0141441
